Organism: Aphanomyces astaci. Proteins placed by automatic annotation (unreviewed entries).

Other members. Genes: B5M09_013567 (A0A3R7YHS1)

Pathway: pyridoxal 5'-phosphate salvage (cofactor metabolism) in Aphanomyces astaci.
